Organism: Aegilops tauschii
Source: MapMan bin assignment (PLAZA 5.0)

Susceptibility factor (1):
AET2Gv20574800

Resistance factor (2):
AET6Gv20973300, AET6Gv20145300

MapMan bin: External stimuli response > virus > virus infection
Identifier: 26.11.3
Parent bin: External stimuli response > virus
Child terms with annotated genes: External stimuli response > virus > virus infection > susceptibility factor (EXA1) (1); External stimuli response > virus > virus infection > resistance factor (BTR1) (2)
